EMBL GEMs Corynebacterium mycetoides DSM 20632: Fatty Acid Metabolism
Organism: Corynebacterium mycetoides DSM 20632
3 reactions.
The model file names no subsystems; reactions are grouped by the subsystem or pathway that their identifiers have in BiGG, VMH, KEGG or MetaCyc, so a group may be only a fragment of its pathway.

- ATP + 7 Coenzyme A + 6 Flavin adenine dinucleotide oxidized + 6 H2O + 6 Nicotinamide adenine dinucleotide + Tetradecanoate (n-C14:0) -> 7 Acetyl-CoA + AMP + 6 Flavin adenine dinucleotide reduced + 6 H+ + 6 Nicotinamide adenine dinucleotide - reduced + Diphosphate in the cytosol. Fatty acid oxidation (tetradecanoate), no gene assigned.
- Decanoate (n-C10:0) + 3 H+ + Malonyl-CoA + 2 Nicotinamide adenine dinucleotide phosphate - reduced -> CO2 + Coenzyme A + Dodecanoate (n-C12:0) + H2O + 2 Nicotinamide adenine dinucleotide phosphate in the cytosol. Fatty acid synthase  n C120 (EC 2.3.1.85), no gene assigned.
- H2O + Phosphatidyl 1D myo inositol -> 1,2-Diacyl-sn-glycerol (dihexadecanoyl, n-C16:0) + H+ + 1D-myo-Inositol 1-phosphate in the cytosol. PLCD, no gene assigned.